MapMan bin: Protein homeostasis > ubiquitin-proteasome system > membrane-associated protein degradation > inner nuclear membrane-associated protein degradation (INMAD)
Species: Coffea canephora
Database: MapMan bin assignment (PLAZA 5.0)
Identifier: 19.2.4.5
Parent bin: Protein homeostasis > ubiquitin-proteasome system > membrane-associated protein degradation
Child terms with annotated genes: Protein homeostasis > ubiquitin-proteasome system > membrane-associated protein degradation > inner nuclear membrane-associated protein degradation (INMAD) > substrate-to-CDC48 bridging factor (PUX3/4/5) (1)

Protein homeostasis > ubiquitin-proteasome system > membrane-associated protein degradation > inner nuclear membrane-associated protein degradation (INMAD) > substrate-to-CDC48 bridging factor (PUX3/4/5) (1):
Cc09_g01180
